# Cell cycle organisation > mitosis and meiosis > meiotic recombination > meiotic double strand break initiation > meiotic topoisomerase-VI complex

Organism: Zea mays
Source: MapMan bin assignment (PLAZA 5.0)

Cell cycle organisation > mitosis and meiosis > meiotic recombination > meiotic double strand break initiation > meiotic topoisomerase-VI complex > component a/SPO11 (1):
LOC100216726

Cell cycle organisation > mitosis and meiosis > meiotic recombination > meiotic double strand break initiation > meiotic topoisomerase-VI complex > component b/MTOP6b (1):
- LOC103626426 (Type 2 DNA topoisomerase 6 subunit B-like)

Cell cycle organisation > mitosis and meiosis > meiotic recombination > meiotic double strand break initiation > meiotic topoisomerase-VI complex > accessory component MIDGET (1):
LOC100273715

Cell cycle organisation > mitosis and meiosis > meiotic recombination > meiotic double strand break initiation > meiotic topoisomerase-VI complex > accessory component RHL1 (1):
- LOC100280291 (uncharacterized LOC100280291)

Identifier: 13.3.5.2.1
Parent bin: Cell cycle organisation > mitosis and meiosis > meiotic recombination > meiotic double strand break initiation
Child terms with annotated genes: Cell cycle organisation > mitosis and meiosis > meiotic recombination > meiotic double strand break initiation > meiotic topoisomerase-VI complex > component a/SPO11 (1); Cell cycle organisation > mitosis and meiosis > meiotic recombination > meiotic double strand break initiation > meiotic topoisomerase-VI complex > component b/MTOP6b (1); Cell cycle organisation > mitosis and meiosis > meiotic recombination > meiotic double strand break initiation > meiotic topoisomerase-VI complex > accessory component MIDGET (1); Cell cycle organisation > mitosis and meiosis > meiotic recombination > meiotic double strand break initiation > meiotic topoisomerase-VI complex > accessory component RHL1 (1)
